Organism: Ananas comosus

Inferred computationally, by protein orthology, from the curated rice pathway; names of forms and residue numbers follow that pathway's proteins.

Steps in order:

(1) L-serine->ethanolamine+CO2
Reaction: L-Ser => ETA + CO2
Compartment: cytosol
Catalysed by: Aco007843.1.path1, carboxy-lyase activity (EC 4.1.1)
Where:
  L-Ser = L-serine zwitterion
  ETA = ethanolaminium(1+)
Next: step 2

(2) ethanolamine+ATP->phosphoryl-ethanolamine+ADP
Reaction: ETA + ATP => PETA + ADP
Compartment: cytosol
Catalysed by: Ethanolamine kinase, ethanolamine kinase activity (EC 2.7.1.82)
Where:
  PETA = O-phosphoethanolamine
  Ethanolamine kinase = any of LOC109720981, LOC109706859
Next: step 3

(3) phosphoryl-ethanolamine+SAM->N-methylethanolamine phosphate+SAH
Reaction: PETA + AdoMet => N-methylethanolamine phosphate + AdoHcy
Compartment: cytosol
Where:
  AdoMet = S-adenosyl-L-methionine zwitterion
  AdoHcy = S-adenosyl-L-homocysteine zwitterion
Next: step 4

(4) N-methylethanolamine phosphate+SAM->N-dimethylethanolamine phosphate+SAH
Reaction: N-methylethanolamine phosphate + AdoMet => N,N-dimethylethanolamine phosphate + AdoHcy
Compartment: cytosol
Catalysed by: LOC109722178, phosphoethanolamine N-methyltransferase activity (EC 2.1.1.103)
Next: step 5

(5) N-dimethylethanolamine phosphate+SAM->phosphoryl-choline+SAH
Reaction: N,N-dimethylethanolamine phosphate + AdoMet => ChoP + AdoHcy
Compartment: cytosol
Where:
  ChoP = phosphocholine

Members (4): Aco007843.1.path1, LOC109706859, LOC109720981, LOC109722178

Name of the pathway: Choline biosynthesis I
Plant Reactome R-ACO-1119556; GO: choline biosynthetic process (GO:0042425)

Part of: Fatty acid and lipid metabolism